A KEGG organism pathway
Organism: Yinghuangia sp. ASG 101 (Prokaryotes > Bacteria > Actinomycetota > Yinghuangia)
Projected from a reference pathway through KEGG orthologs, so not all of it need apply to this organism.

Reactions:
Homogentisate => 4-Maleylacetoacetate. Homogentisate + Oxygen <=> 4-Maleylacetoacetate (R02519, EC 1.13.11.5). Catalysed by homogentisate 1,2-dioxygenase: LO772_09040.
4-Fumarylacetoacetate => Fumarate + Acetoacetate. Acetoacetate + Fumarate <=> 4-Fumarylacetoacetate + H2O (R01364, EC 3.7.1.2). Catalysed by fumarylacetoacetase: fahA (LO772_09030).
Acrylamide => Acrylic acid. Acrylic acid + Ammonia <=> Acrylamide + H2O (R05551, EC 3.5.1.4). Catalysed by amidase: LO772_05660, LO772_18880.
2-Phenylacetamide => Phenylacetic acid. 2-Phenylacetamide + H2O <=> Phenylacetic acid + Ammonia (R02540, EC 3.5.1.4). Catalysed by amidase: LO772_05660, LO772_18880.

The pathway described above: Styrene degradation - Yinghuangia sp. ASG 101
KEGG pathway yia00643
Class: Metabolism > Xenobiotics biodegradation and metabolism
